Pathway: Biotin metabolism - Thiomicrospira aerophila
KEGG pathway tao00780
Organism: Thiomicrospira aerophila (Prokaryotes > Bacteria > other Gammaproteobacteria > Thiomicrospira)
The steps and any description are KEGG's general ones. This genome's genes are matched to them by orthology.
Class: Metabolism > Metabolism of cofactors and vitamins

Biotin (vitamin H or vitamin B7) is the essential cofactor of biotin-dependent carboxylases, such as pyruvate carboxylase and acetyl-CoA carboxylase. Mammals cannot synthesize biotin, while in bacteria, fungi, and plants it is synthesized from pimelate thioester through different pathways. In E. coli and many organisms, pimelate thioester is derived from malonyl-ACP. The pathway starts with the methylation to malonyl-ACP methyl ester, followed by the fatty acid chain elongation cycle to form pimeloyl-ACP methyl ester, which is then demethylated to form pimeloyl-ACP. Pimeloyl-ACP is converted to biotin through the final four steps in the biotin bicyclic ring assembly, which are conserved among biotin-producing organisms. In B. subtilis, biotin is derived from pimeloyl-ACP formed by oxidative cleavage of long-chain acyl-ACPs. Some bacteria synthesize biotin from pimeloyl-CoA derived from pimelate. Biotin is covalently attached to biotin-dependent carboxylase by biotin protein ligase, also known as holocarboxylase synthase in mammals, to form an active holocarboxylase. After degradation of the biotinylated carboxylase into biocytin, it is further degraded by biotinidase to release free biotin, which is recycled in holocarboxylase synthesis. Biotin is catabolized by beta-oxidation of the valeric acid side chain or oxidation of sulfur in the heterocyclic ring.

Pimeloyl-ACP biosynthesis, BioC-BioH pathway, malonyl-ACP => pimeloyl-ACP (module M00572, complete in this genome):
1) Malonyl-[acyl-carrier protein] => Malonyl-[acp] methyl ester. S-Adenosyl-L-methionine + Malonyl-[acyl-carrier protein] <=> S-Adenosyl-L-homocysteine + Malonyl-[acp] methyl ester (R09543, EC 2.1.1.197). Catalysed by malonyl-CoA O-methyltransferase: THIAE_09975.
2) Malonyl-[acp] methyl ester => 3-Ketoglutaryl-[acp] methyl ester. Malonyl-[acp] methyl ester + Malonyl-[acyl-carrier protein] <=> 3-Ketoglutaryl-[acp] methyl ester + CO2 + Acyl-carrier protein (R10115, EC 2.3.1.179, 2.3.1.41). Catalysed by 3-oxoacyl-[acyl-carrier-protein] synthase I: THIAE_01545; 3-oxoacyl-[acyl-carrier-protein] synthase II: THIAE_03180.
3) 3-Ketoglutaryl-[acp] methyl ester => 3-Hydroxyglutaryl-[acp] methyl ester. 3-Ketoglutaryl-[acp] methyl ester + NADPH + H+ <=> 3-Hydroxyglutaryl-[acp] methyl ester + NADP+ (R10116, EC 1.1.1.100). Catalysed by 3-oxoacyl-[acyl-carrier protein] reductase: fabG (THIAE_03170).
4) 3-Hydroxyglutaryl-[acp] methyl ester => Enoylglutaryl-[acp] methyl ester. 3-Hydroxyglutaryl-[acp] methyl ester <=> Enoylglutaryl-[acp] methyl ester + H2O (R10117, EC 4.2.1.59). Catalysed by 3-hydroxyacyl-[acyl-carrier-protein] dehydratase: THIAE_04065.
5) Enoylglutaryl-[acp] methyl ester => Glutaryl-[acp] methyl ester. Enoylglutaryl-[acp] methyl ester + NADPH + H+ <=> Glutaryl-[acp] methyl ester + NADP+ (R10118, EC 1.3.1.10). Catalysed by enoyl-[acyl-carrier protein] reductase I: THIAE_04630.
6) Glutaryl-[acp] methyl ester => 3-Ketopimeloyl-[acp] methyl ester. Glutaryl-[acp] methyl ester + Malonyl-[acyl-carrier protein] <=> 3-Ketopimeloyl-[acp] methyl ester + CO2 + Acyl-carrier protein (R10119, EC 2.3.1.179, 2.3.1.41). Catalysed by 3-oxoacyl-[acyl-carrier-protein] synthase I: THIAE_01545; 3-oxoacyl-[acyl-carrier-protein] synthase II: THIAE_03180.
7) 3-Ketopimeloyl-[acp] methyl ester => 3-Hydroxypimeloyl-[acp] methyl ester. 3-Ketopimeloyl-[acp] methyl ester + NADPH + H+ <=> 3-Hydroxypimeloyl-[acp] methyl ester + NADP+ (R10120, EC 1.1.1.100). Catalysed by 3-oxoacyl-[acyl-carrier protein] reductase: fabG.
8) 3-Hydroxypimeloyl-[acp] methyl ester => Enoylpimeloyl-[acp] methyl ester. 3-Hydroxypimeloyl-[acp] methyl ester <=> Enoylpimeloyl-[acp] methyl ester + H2O (R10121, EC 4.2.1.59). Catalysed by 3-hydroxyacyl-[acyl-carrier-protein] dehydratase: THIAE_04065.
9) Enoylpimeloyl-[acp] methyl ester => Pimeloyl-[acyl-carrier protein] methyl ester. Enoylpimeloyl-[acp] methyl ester + NADPH + H+ <=> Pimeloyl-[acyl-carrier protein] methyl ester + NADP+ (R10122, EC 1.3.1.10). Catalysed by enoyl-[acyl-carrier protein] reductase I: THIAE_04630.
10) Pimeloyl-[acyl-carrier protein] methyl ester => Pimeloyl-[acyl-carrier protein]. Pimeloyl-[acyl-carrier protein] methyl ester + H2O <=> Pimeloyl-[acyl-carrier protein] + Methanol (R09725, EC 3.1.1.85). Catalysed by pimeloyl-[acyl-carrier protein] methyl ester esterase: THIAE_09980.

Biotin biosynthesis, pimeloyl-ACP/CoA => biotin (module M00123, complete in this genome):
1) Pimeloyl-[acyl-carrier protein] => 8-Amino-7-oxononanoate. Pimeloyl-[acyl-carrier protein] + L-Alanine <=> 8-Amino-7-oxononanoate + Acyl-carrier protein + CO2 (R10124, EC 2.3.1.47). Catalysed by 8-amino-7-oxononanoate synthase: THIAE_09995.
2) New starting compound: Pimeloyl-CoA => 8-Amino-7-oxononanoate. Pimeloyl-CoA + L-Alanine <=> 8-Amino-7-oxononanoate + CoA + CO2 (R03210, EC 2.3.1.47). Catalysed by 8-amino-7-oxononanoate synthase: THIAE_09995.
3) 8-Amino-7-oxononanoate => 7,8-Diaminononanoate. S-Adenosyl-L-methionine + 8-Amino-7-oxononanoate <=> S-Adenosyl-4-methylthio-2-oxobutanoate + 7,8-Diaminononanoate (R03231, EC 2.6.1.62). Catalysed by adenosylmethionine---8-amino-7-oxononanoate aminotransferase: THIAE_00660.
4) 7,8-Diaminononanoate => Dethiobiotin. ATP + 7,8-Diaminononanoate + CO2 <=> ADP + Orthophosphate + Dethiobiotin (R03182, EC 6.3.3.3). Catalysed by dethiobiotin synthetase: THIAE_00600.
5) Dethiobiotin => Biotin. Dethiobiotin + Sulfur donor + 2 S-Adenosyl-L-methionine + 2 e- + 2 H+ <=> Biotin + 2 L-Methionine + 2 5'-Deoxyadenosine (R01078, EC 2.8.1.6). Catalysed by biotin synthase: THIAE_10000.

Further reactions:
  8-Amino-7-(carboxyamino)nonanoate => Dethiobiotin. 8-Amino-7-(carboxyamino)nonanoate + ATP <=> Dethiobiotin + ADP + Orthophosphate (R12934, EC 6.3.3.3). Catalysed by dethiobiotin synthetase: THIAE_00600.
  Biotin => Biotinyl-5'-AMP. ATP + Biotin <=> Diphosphate + Biotinyl-5'-AMP (R01074, EC 6.3.4.15). Catalysed by BirA family transcriptional regulator, biotin operon repressor / biotin---[acetyl-CoA-carboxylase] ligase: THIAE_01525.
  Biotinyl-5'-AMP => Holo-[carboxylase]. Biotinyl-5'-AMP + Apo-[carboxylase] <=> AMP + Holo-[carboxylase] (R05145, EC 6.3.4.15). Catalysed by BirA family transcriptional regulator, biotin operon repressor / biotin---[acetyl-CoA-carboxylase] ligase: THIAE_01525.

Compounds on the reference map, across all species:
L-Lysine; Urea; Biotin; 7,8-Diaminononanoate; Pimeloyl-CoA; 8-Amino-7-oxononanoate; Malonyl-[acyl-carrier protein]; Biotinyl-CoA; Dethiobiotin; Pimelate; Biocytin; Biotinyl-5'-AMP; Holo-[carboxylase]; Malonyl-[acp] methyl ester; Pimeloyl-[acyl-carrier protein]; Pimeloyl-[acyl-carrier protein] methyl ester; 3-Ketoglutaryl-[acp] methyl ester; 3-Hydroxyglutaryl-[acp] methyl ester; Enoylglutaryl-[acp] methyl ester; Glutaryl-[acp] methyl ester; 3-Ketopimeloyl-[acp] methyl ester; 3-Hydroxypimeloyl-[acp] methyl ester; Enoylpimeloyl-[acp] methyl ester; Bisnorbiotin; Tetranorbiotin; Biotin sulfoxide; Biotin sulfone; Long-chain acyl-[acyl-carrier protein]; 8-Amino-7-(carboxyamino)nonanoate

Modules complete in this genome:
  Biotin biosynthesis, pimeloyl-ACP/CoA => biotin (M00123)
  Pimeloyl-ACP biosynthesis, BioC-BioH pathway, malonyl-ACP => pimeloyl-ACP (M00572)

Related pathways:
  Fatty acid biosynthesis; Lysine degradation
